Pinene, camphor and geraniol degradation - Flavobacterium crocinum
KEGG pathway fcr00907
Organism: Flavobacterium crocinum (Prokaryotes > Bacteria > Bacteroidota > Flavobacterium)
Projected from a reference pathway through KEGG orthologs, so not all of it need apply to this organism.
Class: Metabolism > Metabolism of terpenoids and polyketides

[Reactions]
  3-Hydroxy-3-(4-methylpent-3-en-1-yl)glutaryl-CoA => 7-Methyl-3-oxo-6-octenoyl-CoA. 3-Hydroxy-3-(4-methylpent-3-en-1-yl)glutaryl-CoA <=> 7-Methyl-3-oxo-6-octenoyl-CoA + Acetate (R08090, EC 4.1.3.4). Catalysed by hydroxymethylglutaryl-CoA lyase: HYN56_12235.
  7-Methyl-3-oxo-6-octenoyl-CoA => 5-Methylhex-4-enoyl-CoA. 7-Methyl-3-oxo-6-octenoyl-CoA + CoA <=> 5-Methylhex-4-enoyl-CoA + Acetyl-CoA (R08091, EC 2.3.1.16). Catalysed by acetyl-CoA acyltransferase: HYN56_23325.
  5-Methyl-3-oxo-4-hexenoyl-CoA => 3-Methylcrotonyl-CoA. 5-Methyl-3-oxo-4-hexenoyl-CoA + CoA <=> 3-Methylcrotonyl-CoA + Acetyl-CoA (R08095, EC 2.3.1.16). Catalysed by acetyl-CoA acyltransferase: HYN56_23325.
